One subsystem of AGORA2 Prevotella veroralis F0319, a genome-scale metabolic model of Prevotella veroralis F0319, version 2.01: 13 reactions and 16 genes.
Reactions are grouped by the subsystem they have in other AGORA2 strains.

reaction | equation | compartment | EC | gene rule | PMID
3,4-Dihydroxy-2-butanone-4-phosphate synthase | D-ribulose 5-phosphate(2-) → 3,4-dihydroxy-2-butanone 4-phosphate + Formate + proton | cytoplasm | 4.1.99.12 | 649761.3."1670_6.peg or 649761.3.2445_6".peg | -
riboflavin synthase | 4-(1-D-Ribitylamino)-5-aminouracil + 3,4-dihydroxy-2-butanone 4-phosphate → 6,7-Dimethyl-8-(1-D-ribityl)lumazine + 2 Water + hydrogenphosphate | cytoplasm | 2.5.1.9 | 649761.3.872_8.peg | -
riboflavin synthase | 2 6,7-Dimethyl-8-(1-D-ribityl)lumazine → 4-(1-D-Ribitylamino)-5-aminouracil + Riboflavin | cytoplasm | 2.5.1.9 | 649761.3.796_10.peg | -
Riboflavin Kinase | ATP + Riboflavin → ADP + FMN + proton | cytoplasm | 2.7.1.26 | 649761.3.428_17_19.peg | -
FMN Adenylyltransferase | ATP + FMN + proton → Flavin adenine dinucleotide oxidized + Diphosphate | cytoplasm | 2.7.7.2 | 649761.3.428_17_19.peg | -
diaminohydroxyphosphoribosylaminopryrimidine deaminase (25drapp) | 2,5-Diamino-6-(ribosylamino)-4-(3H)-pyrimidinone 5-phosphate + Water + proton → 5-Amino-6-(5-phosphoribosylamino)uracil + Ammonium | cytoplasm | 3.5.4.26 | 649761.3.2387_2_5.peg | -
5-amino-6-(5-phosphoribosylamino)uracil reductase | 5-Amino-6-(5-phosphoribosylamino)uracil + proton + Nicotinamide adenine dinucleotide phosphate - reduced → 5-Amino-6-(5-phosphoribitylamino)uracil + Nicotinamide adenine dinucleotide phosphate | cytoplasm | 1.1.1.193 | 649761.3.2387_2_5.peg | -
pyrimidine phosphatase | 5-Amino-6-(5-phosphoribitylamino)uracil + Water → 4-(1-D-Ribitylamino)-5-aminouracil + hydrogenphosphate | cytoplasm | 3.1.3.- | - | -
Ferroxidase | 4 Fe2+ + 4 proton + O2 → 4 Fe3+ + 2 Water | cytoplasm | 1.16.3.1 | HMPREF0973_RS02725 | -
GTP cyclohydrolase II | GTP + 3 Water → 2,5-Diamino-6-hydroxy-4-(5-phosphoribosylamino)-pyrimidine + Formate + 2 proton + Diphosphate | cytoplasm | 3.5.4.25 | 649761.3."1670_6.peg or 649761.3.2445_6".peg | -
diaminohydroxyphosphoribosylaminopyrimidine deaminase | 2,5-Diamino-6-hydroxy-4-(5-phosphoribosylamino)-pyrimidine + Water + proton → 5-Amino-6-(5-phosphoribosylamino)uracil + Ammonium | cytoplasm | 3.5.4.26 | (HMPREF0973_RS11765 and HMPREF0973_RS11765) or HMPREF0973_RS11200 | -
GTP diphosphokinase | ATP + GTP → AMP + Guanosine 3-diphosphate 5-triphosphate + proton | cytoplasm | 2.7.6.5 | HMPREF0973_RS07570 or HMPREF0973_RS02760 or WP_004382365.1 | -
5-Nucleotidase (dTMP) | Water + NMN → hydrogenphosphate + N-Ribosylnicotinamide | cytoplasm | 3.1.3.35, 3.1.3.5, 3.1.3.89 | HMPREF0973_RS08225 or HMPREF0973_RS08230 or WP_039851449.1 or HMPREF0973_RS06535 | -

Genes: 649761.3.2387_2_5.peg, 649761.3."1670_6.peg, 649761.3.2445_6".peg, HMPREF0973_RS11765, HMPREF0973_RS11200, HMPREF0973_RS02725, 649761.3.428_17_19.peg, HMPREF0973_RS07570, HMPREF0973_RS02760, WP_004382365.1, HMPREF0973_RS08225, HMPREF0973_RS08230, WP_039851449.1, HMPREF0973_RS06535, 649761.3.872_8.peg, 649761.3.796_10.peg

Subsystem: Vitamin B2 metabolism